Proteasomal Pup-dependent pathway in Streptomyces luteolifulvus

Class: Protein degradation. Proteins placed by automatic annotation (unreviewed entries).

Other members. Genes: prcB (F7R91_00975, A0A6H9V7Z7), pafA (F7R91_00995, A0A6H9V881), pup (F7R91_00965, A0A6H9V8Y0), prcA (F7R91_00980, A0A6H9V9U5)
